Pentose phosphate pathway in Paenibacillus pinisoli

Class: Carbohydrate degradation. Proteins placed by automatic annotation (unreviewed entries).

Sub-pathway: D-ribose 5-phosphate from D-ribulose 5-phosphate (non-oxidative stage)
Step 1 of 1: ribose-5-phosphate isomerase (EC 5.3.1.6). Genes: rpiA (D3P09_00265, A0A3A6PN00)
  aldehydo-D-ribose 5-phosphate = D-ribulose 5-phosphate [RHEA:14657]

Sub-pathway: D-ribulose 5-phosphate from D-glucose 6-phosphate (oxidative stage)
Step 1 of 3: glucose-6-phosphate dehydrogenase (NADP(+)) (EC 1.1.1.49); glucose-6-phosphate dehydrogenase [NAD(P)(+)] (EC 1.1.1.363). Genes: zwf (D3P09_07150, A0A3A6PK77)
  D-glucose 6-phosphate + NADP(+) = 6-phospho-D-glucono-1,5-lactone + NADPH + H(+) [RHEA:15841]
Step 3 of 3: phosphogluconate dehydrogenase (NADP(+)-dependent, decarboxylating) (EC 1.1.1.44). Genes: D3P09_03415 (A0A3A6PNV4)
  6-phospho-D-gluconate + NADP(+) = D-ribulose 5-phosphate + CO2 + NADPH [RHEA:10116]
